One subsystem of AGORA2 Serratia marcescens UCI88, a genome-scale metabolic model of Serratia marcescens UCI88, version 2.01: 22 reactions and 15 genes.

1. oxidoreductase, EC 1.14.13.-
   2-Octaprenyl-3-methyl-6-methoxy-1,4-benzoquinone + NADPH + O2 => H2O + NADP+ + 2-Octaprenyl-3-methyl-5-hydroxy-6-methoxy-1,4-benzoquinone  (cytosol)
   Genes: Serratia_marcescens_UCI88__.RAST.CDS.1159
   MetaNetX MNXR60025

2. 3-demethylubiquinone-9 3-o-methyltransferase, EC 2.1.1.64
   S-Adenosyl-L-methionine + 2-Octaprenyl-3-methyl-5-hydroxy-6-methoxy-1,4-benzoquinone <=> S-Adenosyl-L-homocysteine + Ubiquinone-8  (cytosol)
   Genes: Serratia_marcescens_UCI88__.RAST.CDS.3409
   MetaNetX MNXR85363

3. Chorismate pyruvate lyase, EC 4.1.3.40
   chorismate => 4-hydroxybenzoate + Pyruvate  (cytosol)
   Genes: Serratia_marcescens_UCI88__.RAST.CDS.4532
   MetaNetX MNXR1161

4. Hydroxybenzoate octaprenyltransferase, EC 2.5.1.39
   4-hydroxybenzoate + all-trans-Octaprenyl diphosphate => 3-Octaprenyl-4-hydroxybenzoate + Diphosphate  (cytosol)
   Genes: Serratia_marcescens_UCI88__.RAST.CDS.4531
   MetaNetX MNXR55621

5. Octaprenyl-hydroxybenzoate decarboxylase, EC 4.1.1.-
   3-Octaprenyl-4-hydroxybenzoate + H+ => 2-Octaprenylphenol + CO2  (cytosol)
   Genes: Serratia_marcescens_UCI88__.RAST.CDS.236 or Serratia_marcescens_UCI88__.RAST.CDS.3471
   MetaNetX MNXR3978

6. R04987, EC 1.14.13.-
   2-Octaprenylphenol + H+ + NADPH + O2 => 2-Octaprenyl-6-hydroxyphenol + H2O + NADP+  (cytosol)
   Genes: Serratia_marcescens_UCI88__.RAST.CDS.228
   MetaNetX MNXR15867

7. 2-octaprenyl-6-hydroxyphenol methylase, EC 2.1.1.222, 2.1.1.64
   2-Octaprenyl-6-hydroxyphenol + S-Adenosyl-L-methionine => 2-Octaprenyl-6-methoxyphenol + S-Adenosyl-L-homocysteine + H+  (cytosol)
   Genes: Serratia_marcescens_UCI88__.RAST.CDS.3409
   MetaNetX MNXR3953

8. 2-octaprenyl-6-methoxyphenol hydroxylase, EC 1.14.13.-
   2-Octaprenyl-6-methoxyphenol + O2 => 2-Octaprenyl-6-methoxy-1,4-benzoquinone + H2O  (cytosol)
   Genes: Serratia_marcescens_UCI88__.RAST.CDS.4104
   MetaNetX MNXR80794

9. 2-octaprenyl-6-methoxyphenol hydroxylase (anaerobic), EC 1.14.13.-
   2-Octaprenyl-6-methoxyphenol + 2 ATP + 3 H2O + NAD+ => 2-Octaprenyl-6-methoxy-1,4-benzoquinol + 2 ADP + 3 H+ + NADH + 2 phosphate  (cytosol)

10. 2-Octaprenyl-6-methoxy-benzoquinol methylase, EC 2.1.1.201
   2-Octaprenyl-6-methoxy-1,4-benzoquinol + S-Adenosyl-L-methionine => 2-Octaprenyl-3-methyl-6-methoxy- 1,4-benzoquinol + S-Adenosyl-L-homocysteine + H+  (cytosol)
   MetaNetX MNXR69584

11. 2-Octaprenyl-3-methyl-6-methoxy-1,4-benzoquinol hydroxylase (anaerobic), EC 1.14.13.-
   2-Octaprenyl-3-methyl-6-methoxy- 1,4-benzoquinol + 2 ATP + 3 H2O + NAD+ => 2-Octaprenyl-3-methyl-5-hydroxy-6-methoxy-1,4-benzoquinol + 2 ADP + 3 H+ + NADH + 2 phosphate  (cytosol)
   MetaNetX MNXR69587

12. 3-Dimethylubiquinonol 3-methyltransferase, EC 2.1.1.64
   2-Octaprenyl-3-methyl-5-hydroxy-6-methoxy-1,4-benzoquinol + S-Adenosyl-L-methionine => S-Adenosyl-L-homocysteine + H+ + Ubiquinol-8  (cytosol)
   MetaNetX MNXR1632

13. 2-Octaprenylphenol hydroxylase (anaerobic)
   2-Octaprenylphenol + 2 ATP + 3 H2O + NAD+ => 2-Octaprenyl-6-hydroxyphenol + 2 ADP + 3 H+ + NADH + 2 phosphate  (cytosol)
   MetaNetX MNXR3981

14. isochorismate synthase, EC 5.4.99.6
   chorismate <=> Isochorismate  (cytosol)
   Genes: Serratia_marcescens_UCI88__.RAST.CDS.3245 or Serratia_marcescens_UCI88__.RAST.CDS.294
   MetaNetX MNXR3070

15. 2-succinyl-5-enolpyruvyl-6-hydroxy-3-cyclohexene-1-carboxylic-acid synthase, EC 2.2.1.9
   2-Oxoglutarate + H+ + Isochorismate => 2-Succinyl-5-enolpyruvyl-6-hydroxy-3-cyclohexene-1-carboxylate + CO2  (cytosol)
   Genes: Serratia_marcescens_UCI88__.RAST.CDS.3423
   MetaNetX MNXR57284

16. 2-succinyl-6-hydroxy-2,4-cyclohexadiene-1-carboxylate synthase, EC 4.2.99.20
   2-Succinyl-5-enolpyruvyl-6-hydroxy-3-cyclohexene-1-carboxylate => 2-Succinyl-6-hydroxy-2,4-cyclohexadiene-1-carboxylate + Pyruvate  (cytosol)
   Genes: Serratia_marcescens_UCI88__.RAST.CDS.3422
   MetaNetX MNXR57288

17. O-succinylbenzoate-CoA synthase, EC 4.2.1.-
   2-Succinyl-6-hydroxy-2,4-cyclohexadiene-1-carboxylate => H2O + o-Succinylbenzoate  (cytosol)
   Genes: Serratia_marcescens_UCI88__.RAST.CDS.3420
   MetaNetX MNXR4945

18. o-succinylbenzoate-CoA ligase, EC 6.2.1.26
   ATP + CoA + o-Succinylbenzoate => AMP + Diphosphate + O-Succinylbenzoyl-CoA  (cytosol)
   Genes: Serratia_marcescens_UCI88__.RAST.CDS.3419
   MetaNetX MNXR4944

19. 1,4-dihydroxy-2-naphthoyl-CoA synthase
   H+ + O-Succinylbenzoyl-CoA => 1,4-Dihydroxy-2-naphthoyl-CoA + H2O  (cytosol)
   Genes: Serratia_marcescens_UCI88__.RAST.CDS.3421

20. naphthoate synthase, EC 4.1.3.36
   O-Succinylbenzoyl-CoA => CoA + 1,4-Dihydroxy-2-naphthoate  (cytosol)
   Genes: Serratia_marcescens_UCI88__.RAST.CDS.3421
   MetaNetX MNXR3857

21. 1,4-dihydroxy-2-naphthoate octaprenyltransferase, EC 2.5.1.74
   1,4-Dihydroxy-2-naphthoate + H+ + all-trans-Octaprenyl diphosphate => 2-Demethylmenaquinol 8 + CO2 + Diphosphate  (cytosol)
   MetaNetX MNXR55224

22. S-adenosylmethione:2-demthylmenaquinole methyltransferase (menaquinone 8), EC 2.1.1.163
   2-Demethylmenaquinol 8 + S-Adenosyl-L-methionine => S-Adenosyl-L-homocysteine + H+ + Menaquinol 8  (cytosol)
   MetaNetX MNXR710

Subsystem: Ubiquinone and other terpenoid-quinone biosynthesis